A KEGG organism pathway
Organism: Vulpes lagopus (Arctic fox) (Eukaryotes > Animals > Mammals > Carnivora) (part 1 of 2)
Genes are placed on KEGG's reference pathway by orthology. The organism may not use every step.

[Interactions and regulation (reference wiring, genes placed by orthology)]
  Testosterone activates AR.
  Dihydrotestosterone activates AR.
  The complex of AR + HSP90AA1 group (HSP90AA1, HSP90AB1, HSP90B1, 121480727 [HSP90A], 121483956 [HSP90A]) activates AR.
  Progesterone/Flutamide/Estradiol-17beta activates AR.
  Cholesterol binds SHH.
  SHH inhibits PTCH1.
  PTCH1 inhibits SMO.
  SMO activates SUFU.
  SUFU has lost its interaction with GLI1/GLI2/GLI3.
  GLI1/GLI2/GLI3 induces expression of BMP2/BMP4, GLI1, WNT1 group (WNT1, WNT2, WNT2B, WNT3, WNT3A, WNT4, WNT5B, WNT5A, WNT6, WNT7B, WNT7A, WNT8B, WNT8A, WNT9B, WNT9A, WNT10B, WNT10A, WNT11, WNT16), HHIP and PTCH1/PTCH2.
  JAG1/JAG2 activates NOTCH1 group (NOTCH1, NOTCH2, NOTCH3, NOTCH4).
  NOTCH1 group induces expression of ERBB2, HES1/HES5, HEYL/HEY2/HEY1 and FLT4.
  DLL1/DLL3/DLL4 activates NOTCH1 group.
  Fumarate inhibits EGLN2/EGLN1/EGLN3.
  EGLN2/EGLN1/EGLN3 has lost its interaction with HIF1A/EPAS1.
  HIF1A/EPAS1 induces expression of SLC2A1, VEGFA group (VEGFA, VEGFB, PGF, VEGFD, VEGFC), PDGFB, TGFB1/TGFB2/TGFB3 and TGFA.
  HIF1A/EPAS1 binds ARNT/ARNT2 and CREBBP/EP300.
  The complex of ELOB + 121485010 [ELOC] + VHL + CUL2 + RBX1 has lost its interaction with HIF1A/EPAS1.
  Acrolein inhibits KEAP1.
  KEAP1 inhibits NFE2L2.
  NFE2L2 induces expression of HMOX1, NQO1, MGST3 group (MGST3, GSTT2B, MGST1, GSTO1, GSTM3, MGST2, GSTA4, 121475214 [GST], 121475779 [GST], 121475780 [GST], 121475837 [GST], 121479439 [GST], 121483854 [GST], 121484199 [GST], 121488295 [GST], 121493085 [GST], 121493092 [GST], 121493106 [GST], 121500598 [GST], 121472289 [GSTP], 121474755 [GSTP], 121489250 [GSTP], 121492960 [GSTP], 121493582 [GSTP], 121497865 [GSTP], 121498757 [GSTP], 121501330 [GSTP]) and TXNRD2/TXNRD1/TXNRD3.
  4-Hydroxynonenal inhibits KEAP1.
  Superoxide inhibits KEAP1.
  Hydrogen peroxide inhibits KEAP1.
  Hydroperoxyl radical inhibits KEAP1.
  Hydroxyl radical inhibits KEAP1.
  FASLG activates 121475736 [TNFRSF6].
  121475736 [TNFRSF6] activates FADD.
  FADD activates CASP8.
  CASP8 activates BID/121480314 [BID].
  BID/121480314 [BID] acts indirectly on 121474881 [CYC] group (121474881 [CYC], 121480404 [CYC], 121482342 [CYC], 121488803 [CYC]).
  121474881 [CYC] group activates CASP9.
  121474881 [CYC] group binds APAF1.
  CASP9 activates CASP3/CASP7.
  TGFB1/TGFB2/TGFB3 activates the complex of TGFBR1 + TGFBR2.
  The complex of TGFBR1 + TGFBR2 has lost its interaction with SMAD2/SMAD3.
  SMAD2/SMAD3 binds SMAD4.
  CASP3 activates DCC.
  DCC has lost its interaction with the complex of CASP9 + APPL1.
  The complex of CASP9 + APPL1 has lost its interaction with CASP3.
  KIF7 binds SUFU.
  Nitric oxide inhibits KEAP1.
  BCL2L1 inhibits BAX and BAK1.
  BAK1 activates 121474881 [CYC] group.
  BAX activates 121474881 [CYC] group.
  PMAIP1 inhibits BCL2.
  BCL2 inhibits BAX.
  BAD inhibits BCL2.
  BBC3 inhibits BCL2.
  BCL2L11 inhibits BCL2.
  MECOM activates the complex of CTBP2/CTBP1 + HDAC2/HDAC1/121474770 [HDAC1_2].
  WNT1 group activates the complex of FZD1 group (FZD1, FZD7, FZD2, FZD3, FZD4, FZD5, FZD8, FZD6, FZD10, FZD9) + LRP6/LRP5.
  The complex of FZD1 group + LRP6/LRP5 activates DVL3/DVL2/DVL1.
  DVL3/DVL2/DVL1 inhibits GSK3B.
  GSK3B has lost its interaction with CTNNB1.
  CTNNB1 activates TCF7 group (TCF7, TCF7L1, TCF7L2, LEF1).
  TCF7 group induces expression of MYC and CCND1.
  F2 activates F2R group (F2R, F2RL3, LPAR1, LPAR2, LPAR3, LPAR4, LPAR5, LPAR6, AGTR1) and CXCR4.
  AGT activates F2R group and CXCR4.
  121476462 [FRAT1]/121476396 [FRAT2] binds DVL3/DVL2/DVL1.
  RUNX1/MECOM activates the complex of CTBP2/CTBP1 + HDAC2/HDAC1/121474770 [HDAC1_2].
  Prostaglandin E2 activates PTGER1 group (PTGER1, PTGER2, PTGER3, PTGER4).
  CXCL12 activates CXCR4.
  1-Acyl-sn-glycerol 3-phosphate activates F2R group and CXCR4.
  121495863 [CDKN2A] has lost its interaction with MDM2.
  MDM2 inhibits TP53.
  TP53 has lost its interaction with CDKN1A, GADD45G/GADD45A/GADD45B, BAK1, POLK, BAX and DDB2.
  CDKN1A inhibits the complex of CCND1/CCND2/CCND3 + CDK4/CDK6.
  The complex of CCND1/CCND2/CCND3 + CDK4/CDK6 phosphorylates RB1.
  RB1 dissociates from E2F1/E2F2/E2F3.
  COL4A2 group (COL4A2, COL4A1, COL4A5, COL4A6, COL4A4, COL4A3, LAMA2, LAMA1, LAMA5, LAMA3, LAMA4, LAMB1, LAMB2, LAMB3, LAMB4, LAMC1, LAMC2, LAMC3, FN1) activates the complex of ITGB1 + ITGA2 group (ITGA2, ITGA2B, ITGA3, ITGA6, ITGAV).
  The complex of ITGB1 + ITGA2 group activates PTK2.
  PTK2 activates PIK3CA group (PIK3CA, PIK3CB, PIK3CD, PIK3R2, PIK3R1, 121481416 [PIK3R1_2_3]).
  PIK3CA group activates Phosphatidylinositol-3,4,5-trisphosphate.
  Phosphatidylinositol-3,4,5-trisphosphate activates AKT2 group (AKT2, AKT3, AKT1, 121482375 [AKT]).
  AKT2 group inhibits GSK3B, CASP9, BAD, FOXO1, CDKN1B and CDKN1A by phosphorylation.
  AKT2 group activates CHUK/IKBKB/IKBKG, MTOR and MDM2 by phosphorylation.
  CHUK/IKBKB/IKBKG phosphorylates NFKBIA.
  NFKBIA dissociates from NFKB1/NFKB2/RELA.
  NFKB1/NFKB2/RELA induces expression of PTGS2, NOS2, BCL2, BIRC2 group (BIRC2, XIAP, BIRC7, 121500437 [BIRC2_3]), BCL2L1, TRAF1 group (TRAF1, TRAF2, TRAF3, TRAF4, TRAF5, TRAF6) and CCND1.
  MTOR activates RPS6KB2/RPS6KB1 by phosphorylation.
  BAD inhibits BCL2L1.
  F2 activates BDKRB2/EDNRA/EDNRB.
  BDKRB2/EDNRA/EDNRB activates GNAQ/GNA11.
  GNAQ/GNA11 activates PLCB3 group (PLCB3, PLCB2, PLCB1, PLCB4).
  PLCB3 group activates D-myo-Inositol 1,4,5-trisphosphate, Diacylglycerol and Calcium cation.
  Calcium cation activates RASGRP1 group (RASGRP1, RASGRP2, RASGRP3, RASGRP4).
  RASGRP1 group activates KRAS/HRAS/NRAS.
  KRAS/HRAS/NRAS activates ARAF/BRAF/RAF1, PIK3CA group, RASSF1 and RALGDS.
  ARAF/BRAF/RAF1 activates MAP2K1/MAP2K2 by phosphorylation.
  MAP2K1/MAP2K2 activates MAPK1/MAPK3 by phosphorylation.
  MAPK1/MAPK3 activates JUN, FOS, MYC, ETS1 and RPS6KA5 by phosphorylation.
  MYC induces expression of VEGFA group, CXCL8, MMP1/MMP2/MMP9, CCND1 and CDK4.
  FOS induces expression of VEGFA group, CXCL8, MMP1/MMP2/MMP9, CCND1 and CDK4.
  JUN induces expression of VEGFA group, CXCL8, MMP1/MMP2/MMP9, CCND1 and CDK4.
  RPS6KA5 induces expression of MYC.
  ETS1 induces expression of VEGFA group, MMP1/MMP2/MMP9, CXCL8, CCND1 and CDK4.
  RASSF1 has lost its interaction with STK4 and CCND1.
  RALGDS activates RALA/RALB and RAC1 group (RAC1, RAC2, RAC3, RHOA, 121479474 [RAC1]).
  RAC1 group acts indirectly on MAPK8/MAPK10/MAPK9.
  RALA/RALB activates RALBP1 and PLD1/PLD2.
  PLD1/PLD2 activates Phosphatidate.
  RALBP1 inhibits CDC42 group (CDC42, RAC1, RAC2, RAC3, 121484133 [CDC42], 121496975 [CDC42], 121479474 [RAC1]).
  Diacylglycerol activates PRKCA/PRKCB/PRKCG and RASGRP1 group.
  KNG1 activates BDKRB2/EDNRA/EDNRB.
  EDN1 activates BDKRB2/EDNRA/EDNRB.
  BCR/ABL1 activates STAT5B/121473588 [STAT5A] and GRB2.
  BCR/ABL1 activates the complex of CRK/CRKL + CBL by phosphorylation.
  The complex of CRK/CRKL + CBL activates PIK3CA group.
  STAT5B/121473588 [STAT5A] induces expression of BCL2L1 and PIM1/PIM2.
  GRB2 activates SOS1/SOS2.
  SOS1/SOS2 activates KRAS/HRAS/NRAS.
  PTEN has lost its interaction with Phosphatidylinositol-3,4,5-trisphosphate.
  NKX3-1 has lost its interaction with AKT2 group.
  121495863 [CDKN2A] has lost its interaction with the complex of CCND1/CCND2/CCND3 + CDK4/CDK6.
  TERT activates DNA.
  The complex of MYC + MAX inhibits ZBTB17.
  The complex of MYC + MAX induces expression of CKS1B/CKS2/121483473 [CKS1].
  ZBTB17 induces expression of 121495864 [CDKN2B].
  121495864 [CDKN2B] inhibits the complex of CCND1/CCND2/CCND3 + CDK4/CDK6.
  CKS1B/CKS2/121483473 [CKS1] activates the complex of SKP2 + SKP1 group (SKP1, CUL1, RBX1, 121490683 [SKP1], 121497651 [SKP1]).
  The complex of SKP2 + SKP1 group inhibits CDKN1B.
  CDKN1B inhibits the complex of CDK2 + CCNE1/CCNE2.
  The complex of CDK2 + CCNE1/CCNE2 phosphorylates RB1.
  AGT activates BDKRB2/EDNRA/EDNRB.
  IL2 group (IL2, IL4, IL5, IL6, IL7, IL12A, IL12B, IL13, IL23A, EPO, IFNG, 121494194 [IFNA], 121494460 [IFNA], 121495211 [IFNA], 121495363 [IFNA], 121495364 [IFNA], 121495366 [IFNA], 121496252 [IFNA], 121496295 [IFNA]) activates IL2RA group (IL2RA, IL2RB, IL2RG, IL3RA, IL4R, CSF2RB, IL5RA, IL6R, IL6ST, IL7R, IL12RB1, IL12RB2, IL13RA1, IL15RA, IL23R, EPOR, IFNAR1, IFNAR2, IFNGR1, IFNGR2).
  IL2RA group activates JAK1/JAK2/JAK3.
  JAK1/JAK2/JAK3 activates STAT3, STAT1, STAT5B/121473588 [STAT5A] and STAT2/STAT4/STAT6 by phosphorylation.
  STAT3 induces expression of VEGFA group.
  STAT1 induces expression of VEGFA group.
  TGFA activates EGFR.
  EGFR activates PIK3CA group, JAK1/JAK2/JAK3 and PLCG1/PLCG2.
  PLCG1/PLCG2 activates Diacylglycerol and Calcium cation.
  PRKCA/PRKCB/PRKCG activates ARAF/BRAF/RAF1 and ELK1.
  PRKCA/PRKCB/PRKCG acts indirectly on KRAS/HRAS/NRAS.
  Calcium cation activates PRKCA/PRKCB/PRKCG and CALML4 group (CALML4, CALM3, CALM2, CALM1, CALML5, CALML6, 121478795 [CALM], 121485677 [CALM], 121493375 [CALM], 121496486 [CALM]).
  CALML4 group activates CAMK2G group (CAMK2G, CAMK2A, CAMK2B, CAMK2D).
  CAMK2G group indirectly activates KRAS/HRAS/NRAS.
  PDGFA/PDGFB activates PDGFRA/PDGFRB.
  PDGFRA/PDGFRB activates PLCG1/PLCG2, GRB2 and PIK3CA group.
  IGF1/IGF2 activates IGF1R.
  IGF1R activates PLCG1/PLCG2, GRB2 and PIK3CA group.
  KITLG activates KIT.
  KIT activates PIK3CA group and GRB2.
  FLT3LG activates FLT3.
  FLT3 activates PIK3CA group and GRB2.
  EGF activates EGFR.
  ERBB2 activates PIK3CA group and JAK1/JAK2/JAK3.
  EML4/ALK activates JAK1/JAK2/JAK3 and PIK3CA group.
  EML4/ALK indirectly activates KRAS/HRAS/NRAS.
  RASSF5 binds RASSF1.
  HGF activates MET.
  MET activates GRB2.
  FGF1 group (FGF1, FGF2, FGF3, FGF6, FGF16, FGF7, FGF8, FGF18, FGF10, FGF20, FGF5, FGF22, FGF9, FGF17, FGF4, FGF19, FGF21, FGF23) activates FGFR1 group (FGFR1, FGFR2, FGFR3, FGFR4).
  FGFR1 group activates GRB2.
  NTRK1 group (NTRK1, TPM3, TPR, TFG, 121476874 [TPM3]) acts indirectly on KRAS/HRAS/NRAS.
  RET/CCDC6/NCOA4 acts indirectly on KRAS/HRAS/NRAS.
  RASSF1 has lost its interaction with KRAS/HRAS/NRAS.
  DAPK1/DAPK2/DAPK3 has lost its interaction with MAPK1/MAPK3.
  PAX8/PPARG binds RXRA/RXRB/RXRG.
  Estradiol-17beta binds the complex of NCOA1/NCOA3 + FOS/JUN/SP1 + ESR1/ESR2.
  The complex of NCOA1/NCOA3 + FOS/JUN/SP1 + ESR1/ESR2 induces expression of CCND1, MYC and PPARD.
  ZBTB16/RARA induces expression of JUP and CCNA2/CCNA1.
  JUP induces expression of PPARD, MYC and CCND1.
  JUP binds TCF7 group.
  PML/RARA inhibits SPI1.
  PML/RARA induces expression of JUP and CCNA2/CCNA1.
  SPI1 has lost its interaction with CSF3R, CSF2RA/121483170 [CSF2RA] and CSF1R.
  RUNX1/RUNX1T1 inhibits SPI1 and CEBPA.
  RUNX1/RUNX1T1 induces expression of JUP.
  RUNX1/RUNX1T1 has lost its interaction with CSF1R.
  CEBPA has lost its interaction with CSF3R, IL6, E2F1/E2F2/E2F3 and MYC.
  RUNX1 has lost its interaction with CSF1R.
  EML4/ALK activates PLCG1/PLCG2.
  Retinoate/9-cis-Retinoic acid has lost its interaction with the complex of RARB + RXRA/RXRB/RXRG.
  Estradiol-17beta binds ESR1/ESR2.

[Genes]
  WNT2 (121474438): protein Wnt-2 isoform X1 [K00182]
  WNT2B (121490731): protein Wnt-2b isoform X1 [K00182]
  WNT3 (121474007): proto-oncogene Wnt-3 [K00312]
  WNT3A (121474467): protein Wnt-3a [K00312]
  NQO1 (121500827): NAD(P)H dehydrogenase [quinone] 1 [K00355; EC 1.6.5.2]
  WNT4 (121498205): protein Wnt-4 isoform X1 [K00408]
  WNT5B (121479913): protein Wnt-5b isoform X1 [K00444]
  WNT5A (121495641): protein Wnt-5a isoform X1 [K00444]
  WNT6 (121480717): protein Wnt-6 [K00445]
  HMOX1 (121492112): heme oxygenase 1 [K00510; EC 1.14.14.18]
  WNT7B (121490476): protein Wnt-7b isoform X1 [K00572]
  WNT7A (121495152): protein Wnt-7a [K00572]
  WNT8B (121476849): protein Wnt-8b [K00714]
  WNT8A (121495235): protein Wnt-8a [K00714]
  MGST3 (121471963): microsomal glutathione S-transferase 3 [K00799; EC 2.5.1.18]
  121475214: glutathione S-transferase theta-1 isoform X1 [K00799; EC 2.5.1.18]
  GSTT2B (121475225): glutathione S-transferase theta-2B [K00799; EC 2.5.1.18]
  121475779: glutathione S-transferase theta-1-like [K00799; EC 2.5.1.18]
  121475780: glutathione S-transferase theta-4 [K00799; EC 2.5.1.18]
  121475837: glutathione S-transferase theta-3-like [K00799; EC 2.5.1.18]
  121479439: glutathione S-transferase A4-like [K00799; EC 2.5.1.18]
  MGST1 (121479992): microsomal glutathione S-transferase 1 [K00799; EC 2.5.1.18]
  GSTO1 (121480721): glutathione S-transferase omega-1 [K00799; EC 2.5.1.18]
  121483854: glutathione S-transferase GST-6.0-like [K00799; EC 2.5.1.18]
  121484199: glutathione S-transferase omega-2 [K00799; EC 2.5.1.18]
  121488295: glutathione S-transferase Mu 1 [K00799; EC 2.5.1.18]
  GSTM3 (121488379): glutathione S-transferase Mu 3 [K00799; EC 2.5.1.18]
  121493085: glutathione S-transferase-like [K00799; EC 2.5.1.18]
  121493092: glutathione S-transferase A4-like isoform X1 [K00799; EC 2.5.1.18]
  121493106: glutathione S-transferase A3 [K00799; EC 2.5.1.18]
  MGST2 (121493889): microsomal glutathione S-transferase 2 isoform X1 [K00799; EC 2.5.1.18]
  GSTA4 (121495003): glutathione S-transferase A4 isoform X1 [K00799; EC 2.5.1.18]
  121500598: glutathione S-transferase A4-like [K00799; EC 2.5.1.18]
  PIK3CA (121477352): phosphatidylinositol 4,5-bisphosphate 3-kinase catalytic subunit alpha isoform [K00922; EC 2.7.1.153]
  PIK3CB (121478805): phosphatidylinositol 4,5-bisphosphate 3-kinase catalytic subunit beta isoform [K00922; EC 2.7.1.153]
  PIK3CD (121499678): phosphatidylinositol 4,5-bisphosphate 3-kinase catalytic subunit delta isoform isoform X1 [K00922; EC 2.7.1.153]
  WNT9B (121474006): protein Wnt-9b [K01064]
  WNT9A (121475053): protein Wnt-9a isoform X1 [K01064]
  PTEN (121475822): phosphatidylinositol 3,4,5-trisphosphate 3-phosphatase and dual-specificity protein phosphatase PTEN isoform X1 [K01110; EC 3.1.3.16, 3.1.3.48, 3.1.3.67]
  PLD1 (121477350): phospholipase D1 isoform X1 [K01115; EC 3.1.4.4]
  PLD2 (121500703): phospholipase D2 [K01115; EC 3.1.4.4]
  PLCG1 (121477887): 1-phosphatidylinositol 4,5-bisphosphate phosphodiesterase gamma-1 isoform X1 [K01116; EC 3.1.4.11]
  F2 (121471389): prothrombin [K01313; EC 3.4.21.5]
  WNT10B (121480042): protein Wnt-10b [K01357]
  WNT10A (121480841): protein Wnt-10a [K01357]
  WNT11 (121475935): protein Wnt-11 [K01384]
  MMP1 (121500184): interstitial collagenase [K01388; EC 3.4.24.7]
  MMP2 (121498055): 72 kDa type IV collagenase [K01398; EC 3.4.24.24]
  MMP9 (121478135): matrix metalloproteinase-9 [K01403; EC 3.4.24.35]
  WNT16 (121474824): protein Wnt-16 [K01558]
  FH (121494499): LOW QUALITY PROTEIN: fumarate hydratase, mitochondrial [K01679; EC 4.2.1.2]
  APAF1 (121481178): apoptotic protease-activating factor 1 isoform X1 [K02084]
  APC (121489860): adenomatous polyposis coli protein isoform X1 [K02085]
  APC2 (121495587): adenomatous polyposis coli protein 2 isoform X1 [K02085]
  CDK4 (121490703): cyclin-dependent kinase 4 [K02089; EC 2.7.11.22]
  CDK6 (121474633): cyclin-dependent kinase 6 [K02091; EC 2.7.11.22]
  CTNNB1 (121478755): catenin beta-1 [K02105]
  AXIN1 (121486746): axin-1 isoform X1 [K02157]
  BAD (121501608): bcl2-associated agonist of cell death [K02158]
  BAX (121484229): apoptosis regulator BAX isoform X1 [K02159]
  BCL2 (121481811): apoptosis regulator Bcl-2 isoform X1 [K02161]
  121478795: calmodulin-1 [K02183]
  CALML4 (121485632): calmodulin-like protein 4 [K02183]
  CALM3 (121485676): calmodulin-3 [K02183]
  121485677: calmodulin-1 [K02183]
  CALM2 (121490986): calmodulin-2 [K02183]
  CALM1 (121493011): calmodulin-1 [K02183]
  121493375: calmodulin-alpha-like [K02183]
  121496486: calmodulin-like protein 3 [K02183]
  CALML5 (121497964): calmodulin-like protein 5 [K02183]
  CALML6 (121500599): calmodulin-like protein 6 [K02183]
  CASP3 (121489913): caspase-3 isoform X1 [K02187; EC 3.4.22.56]
  CDK2 (121491263): cyclin-dependent kinase 2 isoform X1 [K02206; EC 2.7.11.22]
  121483473: cyclin-dependent kinase regulatory subunit CKS1 [K02219]
  CKS1B (121485084): cyclin-dependent kinase regulatory subunit CKS1 [K02219]
  CKS2 (121485753): cyclin-dependent kinase regulatory subunit CKS1 [K02219]
  FZD2 (121472594): frizzled-2 [K02235]
  FZD3 (121498183): frizzled-3 isoform X1 [K02329]
  DVL3 (121477470): segment polarity protein dishevelled homolog DVL-3 isoform X1 [K02353]
  DVL2 (121499761): segment polarity protein dishevelled homolog DVL-2 isoform X1 [K02353]
  DVL1 (121499953): segment polarity protein dishevelled homolog DVL-1 isoform X1 [K02353]
  FZD4 (121476036): frizzled-4 isoform X1 [K02354]
  FADD (121471748): FAS-associated death domain protein [K02373]
  FZD5 (121480532): frizzled-5 [K02375]
  FZD8 (121498057): frizzled-8 [K02375]
  FZD6 (121498902): frizzled-6 isoform X1 [K02376]
  FZD1 (121474752): frizzled-1 [K02432]
  FZD7 (121480659): frizzled-7 isoform X1 [K02432]
  NFKB1 (121492781): nuclear factor NF-kappa-B p105 subunit isoform X1 [K02580]
  NOTCH1 (121472943): neurogenic locus notch homolog protein 1 [K02599]
  TCF7 (121495797): transcription factor 7 isoform X1 [K02620]
  121481416: phosphoinositide-3-kinase regulatory subunit alpha/beta/delta [K02649]
  PIK3R2 (121494738): phosphatidylinositol 3-kinase regulatory subunit beta [K02649]
  PIK3R1 (121496480): phosphatidylinositol 3-kinase regulatory subunit alpha isoform X1 [K02649]
  PRKCA (121473288): protein kinase C alpha type isoform X1 [K02677; EC 2.7.11.13]
  ETS1 (121499626): C-ets-1 [K02678]
  HRAS (121472124): GTPase HRas isoform X1 [K02833]
  FZD10 (121475662): frizzled-10 [K02842]
  FZD9 (121486703): frizzled-9 [K02842]
  LRP6 (121479920): low-density lipoprotein receptor-related protein 6 [K03068]
  LRP5 (121501656): low-density lipoprotein receptor-related protein 5 isoform X1 [K03068]
  121476462: frequently rearranged in advanced T-cell lymphomas 1 [K03069]
  GSK3B (121489623): glycogen synthase kinase-3 beta isoform X1 [K03083; EC 2.7.11.26]
  121490683: S-phase kinase-associated protein 1-like [K03094]
  SKP1 (121495660): S-phase kinase-associated protein 1 [K03094]
  121497651: S-phase kinase-associated protein 1-like [K03094]
  121476396: frequently rearranged in advanced T-cell lymphomas 2 [K03096]
  SOS1 (121491936): son of sevenless homolog 1 isoform X1 [K03099]
  SOS2 (121493142): son of sevenless homolog 2 isoform X1 [K03099]
  TRAF1 (121495157): TNF receptor-associated factor 1 [K03172]
  TRAF2 (121473786): TNF receptor-associated factor 2 isoform X1 [K03173; EC 2.3.2.27]
  TRAF3 (121493392): TNF receptor-associated factor 3 isoform X1 [K03174]
  TRAF6 (121471306): TNF receptor-associated factor 6 [K03175; EC 2.3.2.27]
  NTRK1 (121484071): high affinity nerve growth factor receptor [K03176; EC 2.7.10.1]
  WNT1 (121480178): proto-oncogene Wnt-1 isoform X1 [K03209]
  CUL1 (121489188): cullin 1 [K03347]
  POLK (121489193): DNA polymerase kappa isoform X1 [K03511; EC 2.7.7.7]
  RBX1 (121491679): E3 ubiquitin-protein ligase RBX1 isoform X1 [K03868; EC 2.3.2.32]
  CUL2 (121497204): cullin 2 [K03870]
  VHL (121496256): von Hippel-Lindau disease tumor supressor [K03871]
  121485010: elongin-C-like [K03872]
  ELOB (121488198): elongin-B [K03873]
  SKP2 (121488336): F-box and leucine-rich repeat protein 1 (S-phase kinase-associated protein 2) [K03875]
  KNG1 (121477507): kininogen [K03898]
  F2R (121489615): proteinase-activated receptor 1 [K03914]
  BDKRB2 (121493697): bradykinin receptor B2 [K03916]
  121480727: molecular chaperone HtpG [K04079]
  121483956: molecular chaperone HtpG [K04079]
  HSP90AA1 (121493509): molecular chaperone HtpG [K04079]
  HSP90AB1 (121494488): molecular chaperone HtpG [K04079]
  AGTR1 (121478784): angiotensin II receptor type 1 [K04166]
  CXCR4 (121481793): C-X-C chemokine receptor type 4 [K04189]
  EDNRA (121481257): endothelin receptor type A [K04197]
  EDNRB (121476999): endothelin receptor type B [K04198]
  F2RL3 (121495758): proteinase-activated receptor 4 [K04236]
  PTGER1 (121494399): prostaglandin E receptor 1 [K04258]
  PTGER2 (121493937): prostaglandin E receptor 2 [K04259]
  PTGER3 (121488334): prostaglandin E2 receptor EP3 subtype isoform X1 [K04260]
  PTGER4 (121488003): LOW QUALITY PROTEIN: prostaglandin E2 receptor EP4 subtype [K04261]
  LPAR6 (121476854): lysophosphatidic acid receptor 6 [K04273]
  LPAR4 (121483391): lysophosphatidic acid receptor 4 [K04275]
  LPAR1 (121495881): lysophosphatidic acid receptor 1 [K04289]
  LPAR2 (121495507): lysophosphatidic acid receptor 2 isoform X1 [K04291]
  LPAR3 (121486420): lysophosphatidic acid receptor 3 isoform X1 [K04294]
  PRKACB (121486651): cAMP-dependent protein kinase catalytic subunit beta isoform X1 [K04345; EC 2.7.11.11]
  PRKACA (121495416): cAMP-dependent protein kinase catalytic subunit alpha [K04345; EC 2.7.11.11]
  GNA12 (121487216): guanine nucleotide-binding protein subunit alpha-12 [K04346]
  GNG12 (121486284): guanine nucleotide-binding protein G(I)/G(S)/G(O) subunit gamma-12 [K04347]
  GNG14 (121495892): putative guanine nucleotide-binding protein G(I)/G(S)/G(O) subunit gamma-14 [K04347]
  RASGRP1 (121484511): RAS guanyl-releasing protein 1 [K04350]
  EGF (121492863): pro-epidermal growth factor isoform X1 [K04357]
  FGF3 (121471654): fibroblast growth factor 3 [K04358]
  FGF6 (121479729): fibroblast growth factor 6 isoform X1 [K04358]
  FGF16 (121483251): fibroblast growth factor 16 isoform X1 [K04358]
  FGF7 (121484246): fibroblast growth factor 7 isoform X1 [K04358]
  FGF8 (121485347): fibroblast growth factor 8 isoform X1 [K04358]
  FGF18 (121486238): fibroblast growth factor 18 [K04358]
  FGF10 (121488316): fibroblast growth factor 10 [K04358]
  FGF20 (121489733): fibroblast growth factor 20 [K04358]
  FGF5 (121493777): fibroblast growth factor 5 [K04358]
  FGF22 (121496013): fibroblast growth factor 22 isoform X1 [K04358]
  FGF9 (121497953): fibroblast growth factor 9 [K04358]
  FGF17 (121498143): fibroblast growth factor 17 isoform X1 [K04358]
  FGF4 (121501375): fibroblast growth factor 4 [K04358]
  PDGFA (121487555): platelet-derived growth factor subunit A isoform X1 [K04359]
  EGFR (121471236): epidermal growth factor receptor [K04361; EC 2.7.10.1]
  FGFR1 (121489119): fibroblast growth factor receptor 1 isoform X1 [K04362; EC 2.7.10.1]
  PDGFRA (121472891): platelet-derived growth factor receptor alpha isoform X1 [K04363; EC 2.7.10.1]
  GRB2 (121473934): growth factor receptor-bound protein 2 [K04364]
  BRAF (121489076): serine/threonine-protein kinase B-raf isoform X1 [K04365; EC 2.7.11.1]
  RAF1 (121494281): RAF proto-oncogene serine/threonine-protein kinase isoform X1 [K04366; EC 2.7.11.1]
  MAP2K1 (121484067): dual specificity mitogen-activated protein kinase kinase 1 isoform X1 [K04368; EC 2.7.12.2]
  MAP2K2 (121495470): dual specificity mitogen-activated protein kinase kinase 2 [K04369; EC 2.7.12.2]
  MAPK1 (121475510): mitogen-activated protein kinase 1 [K04371; EC 2.7.11.24]
  MAPK3 (121486545): mitogen-activated protein kinase 3 [K04371; EC 2.7.11.24]
  ELK1 (121483151): ETS domain-containing protein Elk-1 [K04375]
  MYC (121499098): myc proto-oncogene protein isoform X1 [K04377]
  FOS (121493811): proto-oncogene c-Fos [K04379]
  AXIN2 (121473774): axin-2 isoform X1 [K04385]
  TGFBR2 (121478523): TGF-beta receptor type-2 isoform X1 [K04388; EC 2.7.11.30]
  FASLG (121498932): tumor necrosis factor ligand superfamily member 6 [K04389]
  121475736: tumor necrosis factor receptor superfamily member 6-like [K04390]
  121479474: ras-related C3 botulinum toxin substrate 1-like [K04392]
  RAC1 (121486443): ras-related C3 botulinum toxin substrate 1 isoform X1 [K04392]
  121484133: cell division control protein 42 homolog [K04393]
  121496975: cell division control protein 42 homolog [K04393]
  CDC42 (121497282): cell division control protein 42 homolog isoform X1 [K04393]
  CASP7 (121485514): caspase-7 [K04397; EC 3.4.22.60]
  CASP8 (121480703): caspase-8 [K04398; EC 3.4.22.61]
  CASP9 (121498045): caspase-9 isoform X1 [K04399; EC 3.4.22.62]
  GADD45G (121479706): growth arrest and DNA damage-inducible protein GADD45 gamma [K04402]
  GADD45A (121486283): growth arrest and DNA damage-inducible protein GADD45 alpha [K04402]
  GADD45B (121495322): growth arrest and DNA damage-inducible protein GADD45 beta [K04402]
  STK4 (121478098): serine/threonine kinase 4 [K04411]
  CRK (121473371): adapter molecule crk isoform X1 [K04438]
  CRKL (121475542): crk-like protein [K04438]
  MAPK8 (121482830): mitogen-activated protein kinase 8 isoform X1 [K04440; EC 2.7.11.24]
  MAPK10 (121493739): mitogen-activated protein kinase 10 isoform X1 [K04440; EC 2.7.11.24]
  MAPK9 (121494640): mitogen-activated protein kinase 9 isoform X1 [K04440; EC 2.7.11.24]
  RPS6KA5 (121493358): ribosomal protein S6 kinase alpha-5 isoform X1 [K04445; EC 2.7.11.1]
  JAK2 (121483167): tyrosine-protein kinase JAK2 isoform X1 [K04447; EC 2.7.10.2]
  JUN (121500205): transcription factor AP-1 [K04448]
  TP53 (121499929): cellular tumor antigen p53 [K04451]
  MAX (121493521): protein max isoform X1 [K04453]
  AKT2 (121482033): RAC-beta serine/threonine-protein kinase [K04456; EC 2.7.11.1]
  121482375: LOW QUALITY PROTEIN: RAC-gamma serine/threonine-protein kinase-like [K04456; EC 2.7.11.1]
  AKT3 (121488903): RAC-gamma serine/threonine-protein kinase isoform X1 [K04456; EC 2.7.11.1]
  AKT1 (121493415): RAC-alpha serine/threonine-protein kinase [K04456; EC 2.7.11.1]
  MECOM (121477369): histone-lysine N-methyltransferase MECOM isoform X1 [K04462; EC 2.1.1.367]

This pathway is Pathways in cancer - Vulpes lagopus (Arctic fox).
KEGG pathway vlg05200
Class: Human Diseases > Cancer: overview
